Lipoprotein biosynthesis (N-acyl transfer) in Dinoroseobacter shibae DFL 12 = DSM 16493

Class: Protein modification. Proteins placed by automatic annotation (unreviewed entries).

Member: apolipoprotein N-acyltransferase (EC 2.3.1.269). Genes: lnt (Dshi_1013, A8LSE1), lnt (Dshi_3613, A8LSX9)
  N-terminal S-1,2-diacyl-sn-glyceryl-L-cysteinyl-[lipoprotein] + a glycerophospholipid = N-acyl-S-1,2-diacyl-sn-glyceryl-L-cysteinyl-[lipoprotein] + a 2-acyl-sn-glycero-3-phospholipid + H(+) [RHEA:48228]
